Fatty acid synthesis in Clostridium disporicum 2789STDY5608827
Subsystem of AGORA2 Clostridium disporicum 2789STDY5608827, a genome-scale metabolic model of Clostridium disporicum 2789STDY5608827, version 2.01. It holds 88 reactions and 8 genes.

reaction | equation | compartment | EC | gene rule | PMID
3-oxoacyl-[acyl-carrier-protein] synthase (n-C10:0) | H+ + Malonyl-[acyl-carrier protein] + Octanoyl-ACP (n-C8:0ACP) → 3-Oxodecanoyl-[acyl-carrier protein] + acyl carrier protein + CO2 | cytosol | 2.3.1.41 | ARA36_RS01060 and ARA36_RS01035 | -
3-oxoacyl-[acyl-carrier-protein] reductase (n-C10:0) | 3-Oxodecanoyl-[acyl-carrier protein] + H+ + NADPH ⇌ (R)-3-Hydroxydecanoyl-[acyl-carrier protein] + NADP+ | cytosol | 1.1.1.100 | ARA36_RS03980 or ARA36_RS01040 or ARA36_RS01420 or ARA36_RS08145 | -
10-methyl-undecanoyl-ACPmalonyl-[acyl-carrier-protein] C-acyltransferase (decarboxylating) | 10-methyl-undecanoyl-ACP + H+ + Malonyl-[acyl-carrier protein] → 12-methyl-3-oxo-tridecanoyl-ACP + acyl carrier protein + CO2 | cytosol | 2.3.1.41 | ARA36_RS01035 and ARA36_RS01060 | -
12-methyl-3-oxo-tridecanoyl-ACPNADP+ oxidoreductase | 12-methyl-3-oxo-tridecanoyl-ACP + H+ + NADPH ⇌ 12-methyl-3-hydroxy-tridecanoyl-ACP + NADP+ | cytosol | 1.1.1.100 | ARA36_RS03980 or ARA36_RS01040 or ARA36_RS01420 or ARA36_RS08145 | -
3-oxoacyl-[acyl-carrier-protein] synthase (n-C12:0) | Decanoyl-ACP (n-C10:0ACP) + H+ + Malonyl-[acyl-carrier protein] → 3-Oxododecanoyl-[acyl-carrier protein] + acyl carrier protein + CO2 | cytosol | 2.3.1.41 | ARA36_RS01060 and ARA36_RS01035 | -
3-oxoacyl-[acyl-carrier-protein] reductase (n-C12:0) | 3-Oxododecanoyl-[acyl-carrier protein] + H+ + NADPH ⇌ (R)-3-Hydroxydodecanoyl-[acyl-carrier protein] + NADP+ | cytosol | 1.1.1.100 | ARA36_RS03980 or ARA36_RS01040 or ARA36_RS01420 or ARA36_RS08145 | -
12-methyl-tridecanoyl-ACPmalonyl-[acyl-carrier-protein] C-acyltransferase (decarboxylating) | 12-methyl-tridecanoyl-ACP + H+ + Malonyl-[acyl-carrier protein] → 14-methyl-3-oxo-pentadecanoyl-ACP + acyl carrier protein + CO2 | cytosol | 2.3.1.41 | ARA36_RS01060 and ARA36_RS01035 | -
14-methyl-3-oxo-pentadecanoyl-ACPNADP+ oxidoreductase | 14-methyl-3-oxo-pentadecanoyl-ACP + H+ + NADPH ⇌ 14-methyl-3-hydroxy-pentadecanoyl-ACP + NADP+ | cytosol | 1.1.1.100 | ARA36_RS01420 or ARA36_RS08145 or ARA36_RS03980 or ARA36_RS01040 | -
3-oxoacyl-[acyl-carrier-protein] synthase (n-C14:0) | Dodecanoyl-ACP (n-C12:0ACP) + H+ + Malonyl-[acyl-carrier protein] → 3-Oxotetradecanoyl-[acyl-carrier protein] + acyl carrier protein + CO2 | cytosol | 2.3.1.41 | ARA36_RS01060 and ARA36_RS01035 | -
3-oxoacyl-[acyl-carrier-protein] reductase (n-C14:0) | 3-Oxotetradecanoyl-[acyl-carrier protein] + H+ + NADPH ⇌ (R)-3-Hydroxytetradecanoyl-[acyl-carrier protein] + NADP+ | cytosol | 1.1.1.100 | ARA36_RS01420 or ARA36_RS08145 or ARA36_RS03980 or ARA36_RS01040 | -
3-oxoacyl-[acyl-carrier-protein] synthase (n-C16:0) | H+ + Malonyl-[acyl-carrier protein] + Myristoyl-ACP (n-C14:0ACP) → 3-Oxohexadecanoyl-[acyl-carrier protein] + acyl carrier protein + CO2 | cytosol | 2.3.1.41 | ARA36_RS01035 and ARA36_RS01060 | -
3-oxoacyl-[acyl-carrier-protein] reductase (n-C16:0) | 3-Oxohexadecanoyl-[acyl-carrier protein] + H+ + NADPH ⇌ R-3-hydroxypalmitoyl-[acyl-carrier protein] + NADP+ | cytosol | 1.1.1.100 | ARA36_RS03980 or ARA36_RS01040 or ARA36_RS01420 or ARA36_RS08145 | -
3-oxoacyl-[acyl-carrier-protein] synthase (n-C18:0) | H+ + Malonyl-[acyl-carrier protein] + Palmitoyl-ACP (n-C16:0ACP) → 3-Oxooctadecanoyl-[acyl-carrier protein] + acyl carrier protein + CO2 | cytosol | 2.3.1.41 | ARA36_RS01035 and ARA36_RS01060 | -
3-oxoacyl-[acyl-carrier-protein] reductase (n-C18:0) | 3-Oxooctadecanoyl-[acyl-carrier protein] + H+ + NADPH ⇌ (R)-3-Hydroxyoctadecanoyl-[acyl-carrier protein] + NADP+ | cytosol | 1.1.1.100 | ARA36_RS03980 or ARA36_RS01040 or ARA36_RS01420 or ARA36_RS08145 | -
2-methylpropionyl-ACPmalonyl-[acyl-carrier-protein] C-acyltransferase (decarboxylating) | 2-methylpropionyl-ACP,isobutyryl-ACP + H+ + Malonyl-[acyl-carrier protein] → 4-methyl-3-oxo-pentanoyl-ACP + acyl carrier protein + CO2 | cytosol | 2.3.1.41 | ARA36_RS01035 and ARA36_RS01060 | -
4-methyl-3-oxo-pentanoyl-ACPNADP+ oxidoreductase | 4-methyl-3-oxo-pentanoyl-ACP + H+ + NADPH ⇌ 4-methyl-3-hydroxy-pentanoyl-ACP + NADP+ | cytosol | 1.1.1.100 | ARA36_RS01420 or ARA36_RS08145 or ARA36_RS03980 or ARA36_RS01040 | -
3-methylbutanoyl-ACPmalonyl-[acyl-carrier-protein] C-acyltransferase (decarboxylating) | 3-methylbutanoyl-ACP,isovaleryl-ACP + H+ + Malonyl-[acyl-carrier protein] → 5-methyl-3-oxo-hexanoyl-ACP + acyl carrier protein + CO2 | cytosol | 2.3.1.41 | ARA36_RS01060 and ARA36_RS01035 | -
5-methyl-3-oxo-hexanoyl-ACPNADP+ oxidoreductase | 5-methyl-3-oxo-hexanoyl-ACP + H+ + NADPH ⇌ 5-methyl-3-hydroxy-hexanoyl-ACP + NADP+ | cytosol | 1.1.1.100 | ARA36_RS08145 or ARA36_RS01420 or ARA36_RS01040 or ARA36_RS03980 | -
5-methyl-3-hydroxy-hexanoyl-ACP hydro-lyase | 5-methyl-3-hydroxy-hexanoyl-ACP → 5-methyl-trans-hex-2-enoyl-ACP + H2O | cytosol | 4.2.1.59 | - | -
5-methyl-trans-hex-2-enoyl-ACPNAD+ oxidoreductase (A-specific) | 5-methyl-trans-hex-2-enoyl-ACP + H+ + NADH → 5-methyl-hexanoyl-ACP + NAD+ | cytosol | 1.3.1.9 | - | -
5-methyl-hexanoyl-ACPmalonyl-[acyl-carrier-protein] C-acyltransferase (decarboxylating) | 5-methyl-hexanoyl-ACP + H+ + Malonyl-[acyl-carrier protein] → 7-methyl-3-oxo-octanoyl-ACP + acyl carrier protein + CO2 | cytosol | 2.3.1.41 | ARA36_RS01060 and ARA36_RS01035 | -
7-methyl-3-oxo-octanoyl-ACPNADP+ oxidoreductase | 7-methyl-3-oxo-octanoyl-ACP + H+ + NADPH ⇌ 7-methyl-3-hydroxy-octanoyl-ACP + NADP+ | cytosol | 1.1.1.100 | ARA36_RS01420 or ARA36_RS08145 or ARA36_RS03980 or ARA36_RS01040 | -
7-methyl-3-hydroxy-octanoyl-ACP hydro-lyase | 7-methyl-3-hydroxy-octanoyl-ACP → 7-methyl-trans-oct-2-enoyl-ACP + H2O | cytosol | 4.2.1.59 | - | -
7-methyl-trans-oct-2-enoyl-ACPNAD+ oxidoreductase (A-specific) | 7-methyl-trans-oct-2-enoyl-ACP + H+ + NADH → 7-methyl-octanoyl-ACP + NAD+ | cytosol | 1.3.1.9 | - | -
7-methyl-octanoyl-ACPmalonyl-[acyl-carrier-protein] C-acyltransferase (decarboxylating) | 7-methyl-octanoyl-ACP + H+ + Malonyl-[acyl-carrier protein] → 9-methyl-3-oxo-decanoyl-ACP + acyl carrier protein + CO2 | cytosol | 2.3.1.41 | ARA36_RS01060 and ARA36_RS01035 | -
9-methyl-3-oxo-decanoyl-ACPNADP+ oxidoreductase | 9-methyl-3-oxo-decanoyl-ACP + H+ + NADPH ⇌ 9-methyl-3-hydroxy-decanoyl-ACP + NADP+ | cytosol | 1.1.1.100 | ARA36_RS08145 or ARA36_RS01420 or ARA36_RS01040 or ARA36_RS03980 | -
9-methyl-3-hydroxy-decanoyl-ACP hydro-lyase | 9-methyl-3-hydroxy-decanoyl-ACP → 9-methyl-trans-dec-2-enoyl-ACP + H2O | cytosol | 4.2.1.59 | - | -
9-methyl-trans-dec-2-enoyl-ACPNAD+ oxidoreductase (A-specific) | 9-methyl-trans-dec-2-enoyl-ACP + H+ + NADH → 9-methyl-decanoyl-ACP + NAD+ | cytosol | 1.3.1.9 | - | -
9-methyl-decanoyl-ACPmalonyl-[acyl-carrier-protein] C-acyltransferase (decarboxylating) | 9-methyl-decanoyl-ACP + H+ + Malonyl-[acyl-carrier protein] → 11-methyl-3-oxo-dodecanoyl-ACP + acyl carrier protein + CO2 | cytosol | 2.3.1.41 | ARA36_RS01060 and ARA36_RS01035 | -
11-methyl-3-oxo-dodecanoyl-ACPNADP+ oxidoreductase | 11-methyl-3-oxo-dodecanoyl-ACP + H+ + NADPH ⇌ 11-methyl-3-hydroxy-dodecanoyl-ACP + NADP+ | cytosol | 1.1.1.100 | ARA36_RS01040 or ARA36_RS03980 or ARA36_RS08145 or ARA36_RS01420 | -
11-methyl-3-hydroxy-dodecanoyl-ACP hydro-lyase | 11-methyl-3-hydroxy-dodecanoyl-ACP → 11-methyl-trans-dodec-2-enoyl-ACP + H2O | cytosol | 4.2.1.59 | - | -
11-methyl-trans-dodec-2-enoyl-ACPNAD+ oxidoreductase (A-specific) | 11-methyl-trans-dodec-2-enoyl-ACP + H+ + NADH → 11-methyl-dodecanoyl-ACP + NAD+ | cytosol | 1.3.1.9 | - | -
11-methyl-dodecanoyl-ACPmalonyl-[acyl-carrier-protein] C-acyltransferase (decarboxylating) | 11-methyl-dodecanoyl-ACP + H+ + Malonyl-[acyl-carrier protein] → 13-methyl-3-oxo-tetra-decanoyl-ACP + acyl carrier protein + CO2 | cytosol | 2.3.1.41 | ARA36_RS01035 and ARA36_RS01060 | -
13-methyl-3-oxo-tetra-decanoyl-ACPNADP+ oxidoreductase | 13-methyl-3-oxo-tetra-decanoyl-ACP + H+ + NADPH ⇌ 13-methyl-3-hydroxy-tetra-decanoyl-ACP + NADP+ | cytosol | 1.1.1.100 | ARA36_RS03980 or ARA36_RS01040 or ARA36_RS01420 or ARA36_RS08145 | -
13-methyl-3-hydroxy-tetra-decanoyl-ACP hydro-lyase | 13-methyl-3-hydroxy-tetra-decanoyl-ACP → 13-methyl-trans-tetra-dec-2-enoyl-ACP + H2O | cytosol | 4.2.1.59 | - | -
13-methyl-trans-tetra-dec-2-enoyl-ACPNAD+ oxidoreductase (A-specific) | 13-methyl-trans-tetra-dec-2-enoyl-ACP + H+ + NADH → 13-methyl-tetra-decanoyl-ACP + NAD+ | cytosol | 1.3.1.9 | - | -
13-methyl-tetra-decanoyl-ACPmalonyl-[acyl-carrier-protein] C-acyltransferase (decarboxylating) | 13-methyl-tetra-decanoyl-ACP + H+ + Malonyl-[acyl-carrier protein] → 15-methyl-3-oxo-hexa-decanoyl-ACP + acyl carrier protein + CO2 | cytosol | 2.3.1.41 | ARA36_RS01060 and ARA36_RS01035 | -
15-methyl-3-oxo-hexa-decanoyl-ACPNADP+ oxidoreductase | 15-methyl-3-oxo-hexa-decanoyl-ACP + H+ + NADPH ⇌ 15-methyl-3-hydroxy-hexa-decanoyl-ACP + NADP+ | cytosol | 1.1.1.100 | ARA36_RS01420 or ARA36_RS08145 or ARA36_RS03980 or ARA36_RS01040 | -
15-methyl-3-hydroxy-hexa-decanoyl-ACP hydro-lyase | 15-methyl-3-hydroxy-hexa-decanoyl-ACP → 15-methyl-trans-hexa-dec-2-enoyl-ACP + H2O | cytosol | 4.2.1.59 | - | -
15-methyl-trans-hexa-dec-2-enoyl-ACPNAD+ oxidoreductase (A-specific) | 15-methyl-trans-hexa-dec-2-enoyl-ACP + H+ + NADH → 15-methyl-hexa-decanoyl-ACP + NAD+ | cytosol | 1.3.1.9 | - | -
4-methyl-3-oxo-hexanoyl-ACPmalonyl-[acyl-carrier-protein] C-acyltransferase (decarboxylating) | 2-methylbutanoyl-ACP,2-methylbutyryl-ACP + H+ + Malonyl-[acyl-carrier protein] → 4-methyl-3-oxo-hexanoyl-ACP + acyl carrier protein + CO2 | cytosol | 2.3.1.41 | ARA36_RS01035 and ARA36_RS01060 | -
4-methyl-3-oxo-hexanoyl-ACPNADP+ oxidoreductase | 4-methyl-3-oxo-hexanoyl-ACP + H+ + NADPH ⇌ 4-methyl-3-hydroxy-hexanoyl-ACP + NADP+ | cytosol | 1.1.1.100 | ARA36_RS08145 or ARA36_RS01420 or ARA36_RS01040 or ARA36_RS03980 | -
4-methyl-3-hydroxy-hexanoyl-ACP hydro-lyase | 4-methyl-3-hydroxy-hexanoyl-ACP → 4-methyl-trans-hex-2-enoyl-ACP + H2O | cytosol | 4.2.1.59 | - | -
4-methyl-trans-hex-2-enoyl-ACPNAD+ oxidoreductase (A-specific) | 4-methyl-trans-hex-2-enoyl-ACP + H+ + NADH → 4-methyl-hexanoyl-ACP + NAD+ | cytosol | 1.3.1.9 | - | -
4-methyl-hexanoyl-ACPmalonyl-[acyl-carrier-protein] C-acyltransferase (decarboxylating) | 4-methyl-hexanoyl-ACP + H+ + Malonyl-[acyl-carrier protein] → 6-methyl-3-oxo-octanoyl-ACP + acyl carrier protein + CO2 | cytosol | 2.3.1.41 | ARA36_RS01060 and ARA36_RS01035 | -
6-methyl-3-oxo-octanoyl-ACPNADP+ oxidoreductase | 6-methyl-3-oxo-octanoyl-ACP + H+ + NADPH ⇌ 6-methyl-3-hydroxy-octanoyl-ACP + NADP+ | cytosol | 1.1.1.100 | ARA36_RS03980 or ARA36_RS01040 or ARA36_RS01420 or ARA36_RS08145 | -
6-methyl-3-hydroxy-octanoyl-ACP hydro-lyase | 6-methyl-3-hydroxy-octanoyl-ACP → 6-methyl-trans-oct-2-enoyl-ACP + H2O | cytosol | 4.2.1.59 | - | -
6-methyl-trans-oct-2-enoyl-ACPNAD+ oxidoreductase (A-specific) | 6-methyl-trans-oct-2-enoyl-ACP + H+ + NADH → 6-methyl-octanoyl-ACP + NAD+ | cytosol | 1.3.1.9 | - | -
6-methyl-octanoyl-ACPmalonyl-[acyl-carrier-protein] C-acyltransferase (decarboxylating) | 6-methyl-octanoyl-ACP + H+ + Malonyl-[acyl-carrier protein] → 8-methyl-3-oxo-decanoyl-ACP + acyl carrier protein + CO2 | cytosol | 2.3.1.41 | ARA36_RS01035 and ARA36_RS01060 | -
8-methyl-3-oxo-decanoyl-ACPNADP+ oxidoreductase | 8-methyl-3-oxo-decanoyl-ACP + H+ + NADPH ⇌ 8-methyl-3-hydroxy-decanoyl-ACP + NADP+ | cytosol | 1.1.1.100 | ARA36_RS01040 or ARA36_RS03980 or ARA36_RS08145 or ARA36_RS01420 | -
8-methyl-3-hydroxy-decanoyl-ACP hydro-lyase | 8-methyl-3-hydroxy-decanoyl-ACP → 8-methyl-trans-dec-2-enoyl-ACP + H2O | cytosol | 4.2.1.59 | - | -
8-methyl-trans-dec-2-enoyl-ACPNAD+ oxidoreductase (A-specific) | 8-methyl-trans-dec-2-enoyl-ACP + H+ + NADH → 8-methyl-decanoyl-ACP + NAD+ | cytosol | 1.3.1.9 | - | -
8-methyl-decanoyl-ACPmalonyl-[acyl-carrier-protein] C-acyltransferase (decarboxylating) | 8-methyl-decanoyl-ACP + H+ + Malonyl-[acyl-carrier protein] → 10-methyl-3-oxo-dodecanoyl-ACP + acyl carrier protein + CO2 | cytosol | 2.3.1.41 | ARA36_RS01060 and ARA36_RS01035 | -
10-methyl-3-oxo-dodecanoyl-ACPNADP+ oxidoreductase | 10-methyl-3-oxo-dodecanoyl-ACP + H+ + NADPH ⇌ 10-methyl-3-hydroxy-dodecanoyl-ACP + NADP+ | cytosol | 1.1.1.100 | ARA36_RS03980 or ARA36_RS01040 or ARA36_RS01420 or ARA36_RS08145 | -
10-methyl-3-hydroxy-dodecanoyl-ACP hydro-lyase | 10-methyl-3-hydroxy-dodecanoyl-ACP → 10-methyl-trans-dodec-2-enoyl-ACP + H2O | cytosol | 4.2.1.59 | - | -
10-methyl-trans-dodec-2-enoyl-ACPNAD+ oxidoreductase (A-specific) | 10-methyl-trans-dodec-2-enoyl-ACP + H+ + NADH → 10-methyl-dodecanoyl-ACP + NAD+ | cytosol | 1.3.1.9 | - | -
10-methyl-dodecanoyl-ACPmalonyl-[acyl-carrier-protein] C-acyltransferase (decarboxylating) | 10-methyl-dodecanoyl-ACP + H+ + Malonyl-[acyl-carrier protein] → 12-methyl-3-oxo-tetra-decanoyl-ACP + acyl carrier protein + CO2 | cytosol | 2.3.1.41 | ARA36_RS01035 and ARA36_RS01060 | -
12-methyl-3-oxo-tetra-decanoyl-ACPNADP+ oxidoreductase | 12-methyl-3-oxo-tetra-decanoyl-ACP + H+ + NADPH ⇌ 12-methyl-3-hydroxy-tetra-decanoyl-ACP + NADP+ | cytosol | 1.1.1.100 | ARA36_RS01420 or ARA36_RS08145 or ARA36_RS03980 or ARA36_RS01040 | -
12-methyl-3-hydroxy-tetra-decanoyl-ACP hydro-lyase | 12-methyl-3-hydroxy-tetra-decanoyl-ACP → 12-methyl-trans-tetra-dec-2-enoyl-ACP + H2O | cytosol | 4.2.1.59 | - | -
12-methyl-trans-tetra-dec-2-enoyl-ACPNAD+ oxidoreductase (A-specific) | 12-methyl-trans-tetra-dec-2-enoyl-ACP + H+ + NADH → 12-methyl-tetra-decanoyl-ACP + NAD+ | cytosol | 1.3.1.9 | - | -
12-methyl-tetra-decanoyl-ACPmalonyl-[acyl-carrier-protein] C-acyltransferase (decarboxylating) | 12-methyl-tetra-decanoyl-ACP + H+ + Malonyl-[acyl-carrier protein] → 14-methyl-3-oxo-hexa-decanoyl-ACP + acyl carrier protein + CO2 | cytosol | 2.3.1.41 | ARA36_RS01035 and ARA36_RS01060 | -
14-methyl-3-oxo-hexa-decanoyl-ACPNADP+ oxidoreductase | 14-methyl-3-oxo-hexa-decanoyl-ACP + H+ + NADPH ⇌ 14-methyl-3-hydroxy-hexa-decanoyl-ACP + NADP+ | cytosol | 1.1.1.100 | ARA36_RS01420 or ARA36_RS08145 or ARA36_RS03980 or ARA36_RS01040 | -
14-methyl-3-hydroxy-hexa-decanoyl-ACP hydro-lyase | 14-methyl-3-hydroxy-hexa-decanoyl-ACP → 14-methyl-trans-hexa-dec-2-enoyl-ACP + H2O | cytosol | 4.2.1.59 | - | -
14-methyl-trans-hexa-dec-2-enoyl-ACPNAD+ oxidoreductase (A-specific) | 14-methyl-trans-hexa-dec-2-enoyl-ACP + H+ + NADH → 14-methyl-hexa-decanoyl-ACP + NAD+ | cytosol | 1.3.1.9 | - | -
4-methyl-pentanoyl-ACPmalonyl-[acyl-carrier-protein] C-acyltransferase (decarboxylating) | 4-methyl-pentanoyl-ACP + H+ + Malonyl-[acyl-carrier protein] → 6-methyl-3-oxo-heptanoyl-ACP + acyl carrier protein + CO2 | cytosol | 2.3.1.41 | ARA36_RS01060 and ARA36_RS01035 | -
6-methyl-3-oxo-heptanoyl-ACPNADP+ oxidoreductase | 6-methyl-3-oxo-heptanoyl-ACP + H+ + NADPH ⇌ 6-methyl-3-hydroxy-heptanoyl-ACP + NADP+ | cytosol | 1.1.1.100 | ARA36_RS08145 or ARA36_RS01420 or ARA36_RS01040 or ARA36_RS03980 | -
3-oxoacyl-[acyl-carrier-protein] synthase (n-C6:0) | Butyryl-ACP (n-C4:0ACP) + H+ + Malonyl-[acyl-carrier protein] → 3-Oxohexanoyl-[acyl-carrier protein] + acyl carrier protein + CO2 | cytosol | 2.3.1.41 | ARA36_RS01060 and ARA36_RS01035 | -
3-oxoacyl-[acyl-carrier-protein] reductase (n-C6:0) | 3-Oxohexanoyl-[acyl-carrier protein] + H+ + NADPH ⇌ (R)-3-Hydroxyhexanoyl-[acyl-carrier protein] + NADP+ | cytosol | 1.1.1.100 | ARA36_RS01040 or ARA36_RS03980 or ARA36_RS08145 or ARA36_RS01420 | -
6-methyl-heptanoyl-ACPmalonyl-[acyl-carrier-protein] C-acyltransferase (decarboxylating) | 6-methyl-heptanoyl-ACP + H+ + Malonyl-[acyl-carrier protein] → 8-methyl-3-oxo-nonanoyl-ACP + acyl carrier protein + CO2 | cytosol | 2.3.1.41 | ARA36_RS01060 and ARA36_RS01035 | -
8-methyl-3-oxo-nonanoyl-ACPNADP+ oxidoreductase | 8-methyl-3-oxo-nonanoyl-ACP + H+ + NADPH ⇌ 8-methyl-3-hydroxy-nonanoyl-ACP + NADP+ | cytosol | 1.1.1.100 | ARA36_RS08145 or ARA36_RS01420 or ARA36_RS01040 or ARA36_RS03980 | -
3-oxoacyl-[acyl-carrier-protein] synthase (n-C8:0) | H+ + Hexanoyl-ACP (n-C6:0ACP) + Malonyl-[acyl-carrier protein] → 3-Oxooctanoyl-[acyl-carrier protein] + acyl carrier protein + CO2 | cytosol | 2.3.1.41 | ARA36_RS01035 and ARA36_RS01060 | -
3-oxoacyl-[acyl-carrier-protein] reductase (n-C8:0) | 3-Oxooctanoyl-[acyl-carrier protein] + H+ + NADPH ⇌ (R)-3-Hydroxyoctanoyl-[acyl-carrier protein] + NADP+ | cytosol | 1.1.1.100 | ARA36_RS01040 or ARA36_RS03980 or ARA36_RS08145 or ARA36_RS01420 | -
8-methyl-nonanoyl-ACPmalonyl-[acyl-carrier-protein] C-acyltransferase (decarboxylating) | 8-methyl-nonanoyl-ACP + H+ + Malonyl-[acyl-carrier protein] → 10-methyl-3-oxo-undecanoyl-ACP + acyl carrier protein + CO2 | cytosol | 2.3.1.41 | ARA36_RS01035 and ARA36_RS01060 | -
10-methyl-3-oxo-undecanoyl-ACPNADP+ oxidoreductase | 10-methyl-3-oxo-undecanoyl-ACP + H+ + NADPH ⇌ 10-methyl-3-hydroxy-undecanoyl-ACP + NADP+ | cytosol | 1.1.1.100 | ARA36_RS01040 or ARA36_RS03980 or ARA36_RS08145 or ARA36_RS01420 | -
3-hydroxyacyl-CoA ((R)-3-hydroxybutanoyl-CoA) | (R)-3-hydroxybutanoyl-CoA(4-) ⇌ crotonoyl-CoA(4-) + H2O | cytosol | 4.2.1.55 | ARA36_RS08750 | -
Fatty-Acid- Coenzyme A Ligase (Tetradecanoate) | ATP + CoA + tetradecanoate (n-C14:0) → AMP + Diphosphate + Tetradecanoyl-CoA (n-C14:0CoA) | cytosol | 6.2.1.3 | ARA36_RS12110 | -
C160 Fatty Acid Activation | ATP + CoA + Hexadecanoate (n-C16:0) → AMP + Palmitoyl-CoA (n-C16:0CoA) + Diphosphate | cytosol | 6.2.1.3 | ARA36_RS12110 | -
Fatty-Acid- Coenzyme A Ligase (Hexadecenoate) | ATP + CoA + Hexadecenoate (n-C16:1) ⇌ AMP + Hexadecenoyl-CoA (n-C16:1CoA) + Diphosphate | cytosol | - | ARA36_RS12110 | -
C180 Fatty Acid Activation | ATP + CoA + octadecanoate (n-C18:0) → AMP + Diphosphate + Stearoyl-CoA (n-C18:0CoA) | cytosol | 6.2.1.3 | ARA36_RS12110 | -
C181 Fatty Acid Activation | ATP + CoA + octadecenoate (n-C18:1) → AMP + Octadecenoyl-CoA (n-C18:1CoA) + Diphosphate | cytosol | 6.2.1.3 | ARA36_RS12110 | -
fatty-acid--CoA ligase (ANTEISO15) | ATP + CoA + Fatty acid (Anteiso-C15:0) ⇌ fa4coa,Anteiso-C15:0 CoA Anteisopentadecanoyl-CoA + AMP + Diphosphate | cytosol | 6.2.1.3 | ARA36_RS12110 | -
fatty-acid--CoA ligase (ANTEISO17) | ATP + CoA + Fatty acid (Anteiso-C17:0) ⇌ fa12coa,Anteiso-C17:0 CoA Anteisoheptadecanoyl-CoA + AMP + Diphosphate | cytosol | 6.2.1.3 | ARA36_RS12110 | -
fatty-acid--CoA ligase (ISO14) | ATP + CoA + Fatty acid (Iso-C14:0) ⇌ AMP + fa1coa,Iso-C14:0 CoA Isotetradecanoyl-CoA + Diphosphate | cytosol | 6.2.1.3 | ARA36_RS12110 | -
fatty-acid--CoA ligase (ISO15) | ATP + CoA + Fatty acid (Iso-C15:0) ⇌ AMP + fa3coa,Iso-C15:0 CoA Isopentadecanoyl-CoA + Diphosphate | cytosol | 6.2.1.3 | ARA36_RS12110 | -
fatty-acid--CoA ligase (ISO16) | ATP + CoA + Fatty acid (iso-C16:0) ⇌ AMP + fa6coa,Iso-C16:0 CoA Isohexadecanoyl-CoA + Diphosphate | cytosol | 6.2.1.3 | ARA36_RS12110 | -
fatty-acid--CoA ligase (ISO17) | ATP + CoA + Fatty acid (Iso-C17:0) ⇌ AMP + fa11coa, Iso-C17:0 CoA Isoheptadecanoyl-CoA + Diphosphate | cytosol | 6.2.1.3 | ARA36_RS12110 | -
beta-ketoacyl-ACP synthase | Acetyl-ACP + H+ + Malonyl-[acyl-carrier protein] → acyl carrier protein + Acetoacetyl-ACP + CO2 | cytosol | 2.3.1.41 | ARA36_RS01035 and ARA36_RS01060 | -
3-oxoacyl-[acyl-carrier-protein] reductase (n-C4:0) | Acetoacetyl-ACP + H+ + NADPH ⇌ (3R)-3-Hydroxyacyl-[acyl-carrier protein] + NADP+ | cytosol | 1.1.1.100 | ARA36_RS01420 or ARA36_RS08145 or ARA36_RS03980 or ARA36_RS01040 | -